# Nitrogen metabolism - Bdellovibrio sp. qaytius
KEGG pathway bdq00910
Organism: Bdellovibrio sp. qaytius (Prokaryotes > Bacteria > Bdellovibrionota > Bdellovibrio)
Projected from a reference pathway through KEGG orthologs, so not all of it need apply to this organism.
Class: Metabolism > Energy metabolism

[Reactions]
  Ammonia => L-Glutamine. ATP + L-Glutamate + Ammonia <=> ADP + Orthophosphate + L-Glutamine (R00253, EC 6.3.1.2). Catalysed by glutamine synthetase: CIK05_05035.
  L-Glutamate <=> Ammonia. L-Glutamate + NAD+ + H2O <=> 2-Oxoglutarate + Ammonia + NADH + H+ (R00243, EC 1.4.1.3). Catalysed by glutamate dehydrogenase (NAD(P)+): CIK05_13355.
  L-Glutamate <=> Ammonia. L-Glutamate + NADP+ + H2O <=> 2-Oxoglutarate + Ammonia + NADPH + H+ (R00248, EC 1.4.1.3). Catalysed by glutamate dehydrogenase (NAD(P)+): CIK05_13355.
  CO2 => HCO3-. HCO3- + H+ <=> CO2 + H2O (R10092, EC 4.2.1.1). Catalysed by carbonic anhydrase: CIK05_01340.
  2-Nitropropane => Nitrite. Ethylnitronate + Oxygen + Reduced FMN <=> Acetaldehyde + Nitrite + FMN + H2O (R00025, EC 1.13.12.16). Catalysed by nitronate monooxygenase: CIK05_09445.
